Organism: Arcobacter arenosus. Proteins placed by automatic annotation (unreviewed entries).

Member: 3-deoxy-8-phosphooctulonate synthase (EC 2.5.1.55). Genes: FDK22_11050 (A0A5R8Y170)
  D-arabinose 5-phosphate + phosphoenolpyruvate + H2O = 3-deoxy-alpha-D-manno-2-octulosonate-8-phosphate + phosphate [RHEA:14053]

Pathway: lipopolysaccharide biosynthesis (bacterial outer membrane biogenesis) in Arcobacter arenosus.
